# RNA processing > organelle machinery > pre-mRNA splicing > plastidial RNA splicing > splicing factor (HPE1)

Organism: Brachypodium distachyon
Source: MapMan bin assignment (PLAZA 5.0)

Genes assigned to this bin (1):
- LOC100823996 (uncharacterized LOC100823996)

Identifier: 16.11.4.1.6
Parent bin: RNA processing > organelle machinery > pre-mRNA splicing > plastidial RNA splicing
